A KEGG organism pathway
Organism: Francisella tularensis subsp. novicida U112 (Prokaryotes > Bacteria > other Gammaproteobacteria > Francisella)
Projected from a reference pathway through KEGG orthologs, so not all of it need apply to this organism.

Genes
* rpoB (FTN_1568): DNA-directed RNA polymerase, beta subunit/140 kD subunit [K03043; EC 2.7.7.6]
* rpoC (FTN_1567): DNA-directed RNA polymerase, beta' subunit/160 kD subunit [K03046; EC 2.7.7.6]
* rpoA (FTN_0264): DNA-directed RNA polymerase, alpha subunit [K03040; EC 2.7.7.6]
* FTN_1412: DNA-directed RNA polymerase, alpha subunit/40 kD subunit [K03040; EC 2.7.7.6]
* rpoZ (FTN_0613): DNA-directed RNA polymerase, subunit K/omega [K03060; EC 2.7.7.6]

The pathway described above: RNA polymerase - Francisella tularensis subsp. novicida U112
KEGG pathway ftn03020
Class: Genetic Information Processing > Transcription
